Vesicle trafficking > endocytic trafficking > Retromer-mediated protein recycling > BLOC-1 regulatory complex > component BLOS2
Aegilops tauschii, MapMan bin assignment (PLAZA 5.0)

Identifier: 22.4.2.4.2
Parent bin: Vesicle trafficking > endocytic trafficking > Retromer-mediated protein recycling > BLOC-1 regulatory complex

Genes assigned to this bin (1):
- AET6Gv20433000
